Lipoprotein biosynthesis (N-acyl transfer) in Galbitalea soli

Class: Protein modification. Proteins placed by automatic annotation (unreviewed entries).

Member: apolipoprotein N-acyltransferase (EC 2.3.1.269). Genes: lnt (G3T37_01610, A0A7C9PL86)
  N-terminal S-1,2-diacyl-sn-glyceryl-L-cysteinyl-[lipoprotein] + a glycerophospholipid = N-acyl-S-1,2-diacyl-sn-glyceryl-L-cysteinyl-[lipoprotein] + a 2-acyl-sn-glycero-3-phospholipid + H(+) [RHEA:48228]
